DNA replication in Triticum aestivum

Class: Genetic information processing. Proteins placed by automatic annotation (unreviewed entries).

Member: ribonucleoside-diphosphate reductase (EC 1.17.4.1). Genes: LOC123128868 (A0A3B6NX36), LOC123139376 (A0A3B6PRM6), LOC123146011 (A0A3B6QML4), LOC123149004 (A0A3B6R9V5), LOC123156757 (A0A3B6S8N4), LOC123165206 (A0A3B6TAB2)
  a 2'-deoxyribonucleoside 5'-diphosphate + [thioredoxin]-disulfide + H2O = a ribonucleoside 5'-diphosphate + [thioredoxin]-dithiol [RHEA:23252]
